A KEGG organism pathway
Organism: Nocardia terpenica (Prokaryotes > Bacteria > Actinomycetota > Nocardia)
Derived from the reference map by orthology, which does not show that the pathway is active here.

Genes
  CRH09_09005: beta-N-acetylhexosaminidase [K12373; EC 3.2.1.52]
  CRH09_14395: beta-N-acetylhexosaminidase [K12373; EC 3.2.1.52]
  CRH09_18315: beta-N-acetylhexosaminidase [K12373; EC 3.2.1.52]
  CRH09_08280: alpha-mannosidase [K01191; EC 3.2.1.24]

This pathway is Other glycan degradation - Nocardia terpenica.
KEGG pathway ntp00511
Class: Metabolism > Glycan biosynthesis and metabolism
